Glycine, serine and threonine metabolism in Oleispira sp.
Subsystem of Oleispira_sp__MAG_01__testmultiplegenomes_RAST_fbamodel_SEED_model (TheMEMOLab/SalmonMicrobialGenomeAtlas_SMGA), a genome-scale metabolic model of Oleispira sp.. It holds 21 reactions and 23 genes.
The model file names no subsystems; reactions are grouped by the subsystem or pathway that their identifiers have in BiGG, VMH, KEGG or MetaCyc, so a group may be only a fragment of its pathway.

- ATP + L-Aspartate ⇌ ADP + 4-Phospho-L-aspartate in the cytosol_0. ATP:L-aspartate 4-phosphotransferase (EC 2.7.2.4), encoded by Oleispira_sp._MAG_01__testmultiplegenomes.RAST.CDS.667 or Oleispira_sp._MAG_01__testmultiplegenomes.RAST.CDS.2573.
- NADPH + H+ + 4-Phospho-L-aspartate → NADP + Phosphate + L-Aspartate4-semialdehyde in the cytosol_0. L-Aspartate-4-semialdehyde:NADP+ oxidoreductase (phosphorylating) (EC 1.2.1.11), encoded by Oleispira_sp._MAG_01__testmultiplegenomes.RAST.CDS.2088.
- NAD + L-Homoserine ⇌ NADH + H+ + L-Aspartate4-semialdehyde in the cytosol_0. L-Homoserine:NAD+ oxidoreductase (EC 1.1.1.3), encoded by Oleispira_sp._MAG_01__testmultiplegenomes.RAST.CDS.2804.
- NADP + L-Homoserine ⇌ NADPH + H+ + L-Aspartate4-semialdehyde in the cytosol_0. L-Homoserine:NADP+ oxidoreductase (EC 1.1.1.3), encoded by Oleispira_sp._MAG_01__testmultiplegenomes.RAST.CDS.2804.
- H2O + O2 + Glycine → NH3 + H2O2 + Glyoxalate in the cytosol_0. glycine oxygen oxidoreductase deaminating (EC 1.4.3.19, 1.4.3.2, 1.4.3.3), encoded by Oleispira_sp._MAG_01__testmultiplegenomes.RAST.CDS.1057.
- H2O + O2 + Aminoacetone → NH3 + H2O2 + 2-Oxopropanal in the cytosol_0. Aminoacetone:oxygen oxidoreductase(deaminating)(flavin-containing) (EC 1.4.3.21, 1.4.3.4), encoded by Oleispira_sp._MAG_01__testmultiplegenomes.RAST.CDS.891.
- ATP + L-Homoserine → ADP + H+ + O-Phospho-L-homoserine in the cytosol_0. ATP:L-homoserine O-phosphotransferase (EC 2.7.1.39), encoded by Oleispira_sp._MAG_01__testmultiplegenomes.RAST.CDS.3105 or Oleispira_sp._MAG_01__testmultiplegenomes.RAST.CDS.127.
- H2O + O-Phospho-L-homoserine → Phosphate + L-Threonine in the cytosol_0. O phospho L homoserine phosphate lyase adding waterL threonine forming (EC 4.2.3.1, 4.2.99.2), encoded by Oleispira_sp._MAG_01__testmultiplegenomes.RAST.CDS.2803.
- L-Threonine → NH3 + 2-Oxobutyrate in the cytosol_0. L threonine ammonia lyase 2 oxobutanoate forming (EC 4.3.1.19), encoded by Oleispira_sp._MAG_01__testmultiplegenomes.RAST.CDS.3176.
- H2O + phosphoserine → Phosphate + L-Serine in the cytosol_0. O phospho L serine phosphohydrolase (EC 3.1.3.3), encoded by Oleispira_sp._MAG_01__testmultiplegenomes.RAST.CDS.127 or Oleispira_sp._MAG_01__testmultiplegenomes.RAST.CDS.346 or Oleispira_sp._MAG_01__testmultiplegenomes.RAST.CDS.3216 or Oleispira_sp._MAG_01__testmultiplegenomes.RAST.CDS.1208.
- L-Serine → NH3 + Pyruvate in the cytosol_0. L-serine ammonia-lyase (EC 4.2.1.13, 4.3.1.17, 4.3.1.19), encoded by Oleispira_sp._MAG_01__testmultiplegenomes.RAST.CDS.3176.
- H2O + Glycine + 5-10-Methylenetetrahydrofolate ⇌ L-Serine + Tetrahydrofolate in the cytosol_0. 5,10-Methylenetetrahydrofolate:glycine hydroxymethyltransferase (EC 2.1.2.1), encoded by Oleispira_sp._MAG_01__testmultiplegenomes.RAST.CDS.1122.
- L-Serine + Indoleglycerol phosphate → H2O + L-Tryptophan + Glyceraldehyde3-phosphate in the cytosol_0. L serine hydro lyase adding 1 C indol 3 ylglycerol 3 phosphate L tryptophan and glyceraldehyde 3 phosphate forming (EC 4.2.1.20), encoded by Oleispira_sp._MAG_01__testmultiplegenomes.RAST.CDS.2093 and Oleispira_sp._MAG_01__testmultiplegenomes.RAST.CDS.2092.
- Tetrahydrofolate + S-Aminomethyldihydrolipoylprotein → NH3 + 5-10-Methylenetetrahydrofolate + Dihydrolipolprotein in the cytosol_0. S aminomethyldihydrolipoylprotein 6S tetrahydrofolate aminomethyltransferase ammonia forming (EC 2.1.2.10), encoded by Oleispira_sp._MAG_01__testmultiplegenomes.RAST.CDS.2812 and Oleispira_sp._MAG_01__testmultiplegenomes.RAST.CDS.2811.
- Glycine + H+ + Lipoylprotein → CO2 + S-Aminomethyldihydrolipoylprotein in the cytosol_0. glycine lipoylprotein oxidoreductase decarboxylating and acceptor aminomethylating (EC 1.4.4.2), encoded by Oleispira_sp._MAG_01__testmultiplegenomes.RAST.CDS.2813.
- NAD + 3-Phosphoglycerate ⇌ NADH + H+ + 3-Phosphonooxypyruvate in the cytosol_0. 3-Phospho-D-glycerate:NAD+ 2-oxidoreductase (EC 1.1.1.95), encoded by Oleispira_sp._MAG_01__testmultiplegenomes.RAST.CDS.3222.
- 2-Oxoglutarate + phosphoserine ⇌ L-Glutamate + 3-Phosphonooxypyruvate in the cytosol_0. 3-Phosphoserine:2-oxoglutarate aminotransferase (EC 2.6.1.52), encoded by Oleispira_sp._MAG_01__testmultiplegenomes.RAST.CDS.803.
- NAD + Choline ⇌ NADH + H+ + Betaine aldehyde in the cytosol_0. choline dehydrogenase (EC 1.1.1.1), encoded by Oleispira_sp._MAG_01__testmultiplegenomes.RAST.CDS.3192.
- H2O + NAD + Betaine aldehyde → NADH + 2 H+ + BET in the cytosol_0. p-cumic alcohol:NAD+ oxidoreductase (EC 1.2.1.8), encoded by Oleispira_sp._MAG_01__testmultiplegenomes.RAST.CDS.3193.
- H2O + NADP + Betaine aldehyde → NADPH + 2 H+ + BET in the cytosol_0. p-Cumic alcohol:NADP+ oxidoreductase (EC 1.2.1.8), encoded by Oleispira_sp._MAG_01__testmultiplegenomes.RAST.CDS.3193.
- H+ + Glycine + Succinyl-CoA → 5-Aminolevulinate + CoA + CO2 in the cytosol_0. Succinyl-CoA:glycine C-succinyl-transferase(decarboxylating) (EC 2.3.1.37), encoded by unknown gene.